Glyoxylate cycle in Rhodococcus ruber BKS 20-38

Class: Carbohydrate metabolism. Proteins placed by automatic annotation (unreviewed entries).

Sub-pathway: (S)-malate from isocitrate
Step 2 of 2: malate synthase (EC 2.3.3.9). Genes: glcB (G352_15940, M2ZR73)
  glyoxylate + acetyl-CoA + H2O = (S)-malate + CoA + H(+) [RHEA:18181]
